LPS core biosynthesis in Phenylobacterium parvum

Class: Bacterial outer membrane biogenesis. Proteins placed by automatic annotation (unreviewed entries).

Member: lipid IVA 3-deoxy-D-manno-octulosonic acid transferase (EC 2.4.99.12). Genes: HYN04_10515 (A0A2Z3HSB8)
  lipid IVA (E. coli) + CMP-3-deoxy-beta-D-manno-octulosonate = alpha-Kdo-(2->6)-lipid IVA (E. coli) + CMP + H(+) [RHEA:28066]
